Acetyl-CoA biosynthesis in Psychrobacillus insolitus

Class: Metabolic intermediate biosynthesis. Proteins placed by automatic annotation (unreviewed entries).

Sub-pathway: acetyl-CoA from acetate
Step 1 of 2: acetate kinase (EC 2.7.2.1). Genes: ackA (C7437_10156, A0A2W7MIT3)
  acetate + ATP = acetyl phosphate + ADP [RHEA:11352]
